Organism: Oryza sativa Kitaake
Source: MapMan bin assignment (PLAZA 5.0)

Genes assigned to this bin (1):
- OsKitaake07g210300

MapMan bin: Cell wall organisation > cell wall proteins > hydroxyproline-rich glycoprotein activities > extensin activities > extensin glycosylation > extensin beta-1,2-arabinosyltransferase
Identifier: 21.4.1.3.3.2
Parent bin: Cell wall organisation > cell wall proteins > hydroxyproline-rich glycoprotein activities > extensin activities > extensin glycosylation
